EMBL GEMs Leifsonia xyli 356 LXYL: Transport, extracellular
Organism: Leifsonia xyli 356 LXYL
42 reactions and 28 genes.
The model file names no subsystems; reactions are grouped by the subsystem or pathway that their identifiers have in BiGG, VMH, KEGG or MetaCyc, so a group may be only a fragment of its pathway.

reaction | equation | compartment | EC | gene rule | PMID
ABUTt2r: 4 aminobutyrate reversible transport in via proton symport | 4-Aminobutanoate [extracellular space] + H+ [extracellular space] <=> 4-Aminobutanoate [cytosol] + H+ [cytosol] | several | - | WP_048683184.1 or WP_048683284.1 | -
ACALDt: Acetaldehyde reversible transport | Acetaldehyde [extracellular space] <=> Acetaldehyde [cytosol] | several | - | none (spontaneous) | -
ACNAMt2: N-acetylneuraminate proton symport | N-Acetylneuraminate [extracellular space] + H+ [extracellular space] => N-Acetylneuraminate [cytosol] + H+ [cytosol] | several | - | WP_053089944.1 | -
ALAt2r: L alanine reversible transport via proton symport | L-Alanine [extracellular space] + H+ [extracellular space] <=> L-Alanine [cytosol] + H+ [cytosol] | several | - | WP_048680908.1 or WP_048682236.1 | -
ARGt2r: L arganine reversible transport via proton symport | L-Arginine [extracellular space] + H+ [extracellular space] => L-Arginine [cytosol] + H+ [cytosol] | several | - | WP_048681216.1 | -
ARGt5r: ARGtiDF | L-Arginine [extracellular space] <=> L-Arginine [cytosol] | several | - | WP_048681774.1 | -
BZt: Benzoate transport (diffusion) | Benzoate [extracellular space] <=> Benzoate [cytosol] | several | - | none (spontaneous) | -
CAATPS | ATP [cytosol] + 2 Calcium [cytosol] + H2O [cytosol] => ADP [cytosol] + Phosphate [cytosol] + 2 Calcium [extracellular space] + H+ [extracellular space] | several | - | WP_048684008.1 | -
CHLt2: Choline transport via proton symport | Choline [extracellular space] + H+ [extracellular space] <=> Choline [cytosol] + H+ [cytosol] | several | - | WP_065424234.1 | -
CO2t: CO2 transporter via diffusion | CO2 [extracellular space] <=> CO2 [cytosol] | several | - | none (spontaneous) | -
DADNt2: Deoxyadenosine transport in via proton symport | Deoxyadenosine [extracellular space] + H+ [extracellular space] => Deoxyadenosine [cytosol] + H+ [cytosol] | several | - | WP_048681872.1 | -
D_LACt2: D lactate transport via proton symport | H+ [extracellular space] + D-Lactate [extracellular space] <=> H+ [cytosol] + D-Lactate [cytosol] | several | - | WP_048683724.1 | -
DRIBabc: Deoxyribose transport via ABC system | ATP [cytosol] + H2O [cytosol] + Deoxyribose [extracellular space] => ADP [cytosol] + H+ [cytosol] + Phosphate [cytosol] + Deoxyribose [cytosol] | several | - | - | -
ETHAt: Ethanolamine transport via diffusion  extracellular | Ethanolamine [extracellular space] <=> Ethanolamine [cytosol] | several | - | - | -
GLYALDt: Glyceraldehyde facilitated diffusion | D-Glyceraldehyde [extracellular space] <=> D-Glyceraldehyde [cytosol] | several | - | WP_065424217.1 | -
GLYCLTt2r: Glycolate transport via proton symport, reversible | Glycolate [extracellular space] + H+ [extracellular space] <=> Glycolate [cytosol] + H+ [cytosol] | several | - | WP_048683724.1 | -
GLYCt: Glycerol transport via channel | Glycerol [cytosol] <=> Glycerol [extracellular space] | several | - | WP_065424217.1 | -
GLYt2r: Glycine reversible transport via proton symport | Glycine [extracellular space] + H+ [extracellular space] <=> Glycine [cytosol] + H+ [cytosol] | several | - | WP_048680908.1 or WP_082156801.1 | -
GSNt2: Guanosine transport in via proton symport | Guanosine [extracellular space] + H+ [extracellular space] => Guanosine [cytosol] + H+ [cytosol] | several | - | WP_048681872.1 | -
GUAt2r: Guanine reversible transport via proton symport | Guanine [extracellular space] + H+ [extracellular space] => Guanine [cytosol] + H+ [cytosol] | several | - | WP_082156793.1 | -
H2Ot: H2O transport via diffusion | H2O [extracellular space] <=> H2O [cytosol] | several | - | none (spontaneous) | -
H2St | Hydrogen sulfide [extracellular space] <=> Hydrogen sulfide [cytosol] | several | - | none (spontaneous) | -
HXANt2r: Hypoxanthine reversible transport via proton symport | H+ [extracellular space] + Hypoxanthine [extracellular space] => H+ [cytosol] + Hypoxanthine [cytosol] | several | - | WP_082156793.1 | -
Kt2r: Potassium reversible transport  via proton symport | H+ [extracellular space] + Potassium [extracellular space] => H+ [cytosol] + Potassium [cytosol] | several | - | WP_048683628.1 | -
LCTSt: Lactose transport via proton symport | H+ [extracellular space] + Lactose [extracellular space] <=> H+ [cytosol] + Lactose [cytosol] | several | - | - | -
L_LACt2r: L lactate reversible transport via proton symport | H+ [extracellular space] + L-Lactate [extracellular space] <=> H+ [cytosol] + L-Lactate [cytosol] | several | - | WP_048683724.1 | -
LYSt2r: L lysine reversible transport via proton symport | H+ [extracellular space] + L-Lysine [extracellular space] => H+ [cytosol] + L-Lysine [cytosol] | several | - | WP_082156861.1 | -
LYSt5r: LYStiDF | L-Lysine [extracellular space] <=> L-Lysine [cytosol] | several | - | WP_048681774.1 | -
NAt3_1: Sodium proton antiporter  HNA is 11 | Sodium [cytosol] + H+ [extracellular space] => H+ [cytosol] + Sodium [extracellular space] | several | - | WP_048680939.1 or WP_048683789.1 or WP_053090045.1 or WP_065424337.1 | -
NH4t: Ammonia reversible transport | Ammonium [extracellular space] <=> Ammonium [cytosol] | several | - | WP_065424191.1 (can also be spontaneous) | -
NMNt7: NMN transport via NMN glycohydrolase | H2O [cytosol] + NMN [extracellular space] => H+ [cytosol] + Nicotinamide [cytosol] + Alpha-D-Ribose 5-phosphate [cytosol] | several | 3.2.2.14 | - | -
O2t: O2 transport  diffusion | O2 [extracellular space] <=> O2 [cytosol] | several | - | none (spontaneous) | -
PIt2r: Phosphate reversible transport via symport | H+ [extracellular space] + Phosphate [extracellular space] <=> H+ [cytosol] + Phosphate [cytosol] | several | - | WP_048681792.1 | -
PROt2r: L proline reversible transport via proton symport | H+ [extracellular space] + L-Proline [extracellular space] <=> H+ [cytosol] + L-Proline [cytosol] | several | - | WP_048682125.1 or WP_082156749.1 or WP_082156801.1 | -
PROt4: Na+/Proline-L symporter | Sodium [extracellular space] + L-Proline [extracellular space] => Sodium [cytosol] + L-Proline [cytosol] | several | - | WP_048682125.1 | -
SUCCt2r: Succinate transport via proton symport | H+ [extracellular space] + Succinate [extracellular space] <=> H+ [cytosol] + Succinate [cytosol] | several | - | WP_048678938.1 or WP_082156598.1 | -
UREAt: Urea transport via facilitate diffusion | Urea [extracellular space] <=> Urea [cytosol] | several | - | WP_065424217.1 | -
XTSNt2: Xanthosine transport in via proton symport | H+ [extracellular space] + Xanthosine [extracellular space] <=> H+ [cytosol] + Xanthosine [cytosol] | several | - | WP_048681872.1 | -
AKGMAL: Alpha ketoglutaratemalate transporter | 2-Oxoglutarate [cytosol] + L-Malate [extracellular space] <=> L-Malate [cytosol] + 2-Oxoglutarate [extracellular space] | several | - | WP_082156598.1 | -
AKGt2r: 2 oxoglutarate reversible transport via symport | 2-Oxoglutarate [extracellular space] + H+ [extracellular space] <=> 2-Oxoglutarate [cytosol] + H+ [cytosol] | several | - | WP_048680857.1 or WP_048683851.1 or WP_082156598.1 | -
ORNt: Ornithine transport via diffusion | Ornithine [extracellular space] <=> Ornithine [cytosol] | several | - | WP_048681774.1 | -
PTRCORNt7: Putrescine/ornithine antiporter | Ornithine [cytosol] + Putrescine [extracellular space] <=> Putrescine [cytosol] + Ornithine [extracellular space] | several | - | - | -

Genes: WP_048683184.1, WP_048683284.1, WP_053089944.1, WP_082156598.1, WP_048680857.1, WP_048683851.1, WP_048680908.1, WP_048682236.1, WP_048681216.1, WP_048681774.1, WP_048684008.1, WP_065424234.1, WP_048681872.1, WP_048683724.1, WP_065424217.1, WP_082156801.1, WP_082156793.1, WP_048683628.1, WP_082156861.1, WP_048680939.1, WP_048683789.1, WP_053090045.1, WP_065424337.1, WP_065424191.1, WP_048681792.1, WP_048682125.1, WP_082156749.1, WP_048678938.1